Organism: Elaeis guineensis
Source: MapMan bin assignment (PLAZA 5.0)

Genes assigned to this bin (1):
- p5.00_sc00007_p0064

MapMan bin: Cell cycle organisation > organelle division > plastid division > peptidoglycan system > UDP-N-acetylmuramic acid pentapeptide formation > D-alanine:D-alanine ligase (DDL)
Identifier: 13.6.1.8.2.5
Parent bin: Cell cycle organisation > organelle division > plastid division > peptidoglycan system > UDP-N-acetylmuramic acid pentapeptide formation
